A KEGG organism pathway
Organism: Agaricus bisporus var. burnettii JB137-S8 (Eukaryotes > Fungi > Basidiomycetes > Agaricomycetes)
The steps and any description are KEGG's general ones. This genome's genes are matched to them by orthology.

Reaction sequence 1
1. L-Methionine => S-Adenosyl-L-methionine. Orthophosphate + Diphosphate + S-Adenosyl-L-methionine <=> ATP + L-Methionine + H2O (R00177, EC 2.5.1.6). Catalysed by S-adenosylmethionine synthetase: AGABI1DRAFT_111048 (AGABI1DRAFT111048), AGABI1DRAFT_61940 (AGABI1DRAFT61940).
2. S-Adenosyl-L-methionine => S-Adenosyl-L-homocysteine. S-Adenosyl-L-methionine + DNA cytosine <=> S-Adenosyl-L-homocysteine + 5-Methylcytosine in DNA (R04858, EC 2.1.1.37). Catalysed by DNA (cytosine-5)-methyltransferase 1: AGABI1DRAFT_125058 (AGABI1DRAFT125058).
3. S-Adenosyl-L-homocysteine => L-Homocysteine. S-Adenosyl-L-homocysteine + H2O <=> Adenosine + L-Homocysteine (R00192, EC 3.13.2.1). Catalysed by adenosylhomocysteinase: AGABI1DRAFT_109172 (AGABI1DRAFT109172), AGABI1DRAFT_87567 (AGABI1DRAFT87567).
4. L-Serine + L-Homocysteine => L-Cystathionine. L-Serine + L-Homocysteine <=> L-Cystathionine + H2O (R01290, EC 4.2.1.22). Catalysed by cystathionine beta-synthase: AGABI1DRAFT_70201 (AGABI1DRAFT70201).

Reaction sequence 2 (genes listed for only part of it)
1. L-Methionine => S-Adenosyl-L-methionine. Reaction R00177 (AGABI1DRAFT_111048, AGABI1DRAFT_61940), as in step 1 of reaction sequence 1.
2. S-Adenosyl-L-methionine => S-Adenosylmethioninamine. S-Adenosyl-L-methionine + H+ <=> S-Adenosylmethioninamine + CO2 (R00178, EC 4.1.1.50). Catalysed by S-adenosylmethionine decarboxylase: AGABI1DRAFT_105782 (AGABI1DRAFT105782).
3. S-Adenosylmethioninamine => 5'-Methylthioadenosine. S-Adenosylmethioninamine + Putrescine <=> 5'-Methylthioadenosine + Spermidine (R01920, EC 2.5.1.16). Catalysed by spermidine synthase / saccharopine dehydrogenase (NADP+, L-glutamate-forming): AGABI1DRAFT_64147 (AGABI1DRAFT64147).
4. 5'-Methylthioadenosine => 5-Methylthio-D-ribose. Reaction R01401. No gene is listed for this step.
5. 5-Methylthio-D-ribose => S-Methyl-5-thio-D-ribose 1-phosphate. Reaction R04143. No gene is listed for this step.
  Alternative to steps 4-5: 5'-Methylthioadenosine => S-Methyl-5-thio-D-ribose 1-phosphate. 5'-Methylthioadenosine + Orthophosphate <=> Adenine + S-Methyl-5-thio-D-ribose 1-phosphate (R01402, EC 2.4.2.28). Catalysed by 5'-methylthioadenosine phosphorylase: AGABI1DRAFT_116563 (AGABI1DRAFT116563).
6. S-Methyl-5-thio-D-ribose 1-phosphate <=> S-Methyl-5-thio-D-ribulose 1-phosphate (R04420, EC 5.3.1.23). Catalysed by methylthioribose-1-phosphate isomerase: AGABI1DRAFT_71165 (AGABI1DRAFT71165).
7. S-Methyl-5-thio-D-ribulose 1-phosphate => 2,3-Diketo-5-methylthiopentyl-1-phosphate. S-Methyl-5-thio-D-ribulose 1-phosphate <=> 2,3-Diketo-5-methylthiopentyl-1-phosphate + H2O (R07392, EC 4.2.1.109). Catalysed by methylthioribulose-1-phosphate dehydratase: AGABI1DRAFT_114084 (AGABI1DRAFT114084).
8. 2,3-Diketo-5-methylthiopentyl-1-phosphate => 2-Hydroxy-3-keto-5-methylthiopentenyl-1-phosphate. Reaction R07393. No gene is listed for this step.
9. 2-Hydroxy-3-keto-5-methylthiopentenyl-1-phosphate => 1,2-Dihydroxy-5-(methylthio)pent-1-en-3-one. Reaction R07394. No gene is listed for this step.
10. 1,2-Dihydroxy-5-(methylthio)pent-1-en-3-one => 4-Methylthio-2-oxobutanoic acid. 1,2-Dihydroxy-5-(methylthio)pent-1-en-3-one + Oxygen <=> 4-Methylthio-2-oxobutanoic acid + Formate (R07364, EC 1.13.11.54). Catalysed by 1,2-dihydroxy-3-keto-5-methylthiopentene dioxygenase: AGABI1DRAFT_116763 (AGABI1DRAFT116763).
11. 4-Methylthio-2-oxobutanoic acid => L-Methionine. Reaction R07396 or R12507. No gene is listed for this step.

Reaction sequence 3 (genes listed for only part of it)
1. L-Aspartate => 4-Phospho-L-aspartate. ATP + L-Aspartate <=> ADP + 4-Phospho-L-aspartate (R00480, EC 2.7.2.4). Catalysed by aspartate kinase: AGABI1DRAFT_63198 (AGABI1DRAFT63198).
2. 4-Phospho-L-aspartate => L-Aspartate 4-semialdehyde. L-Aspartate 4-semialdehyde + Orthophosphate + NADP+ <=> 4-Phospho-L-aspartate + NADPH + H+ (R02291, EC 1.2.1.11). Catalysed by aspartate-semialdehyde dehydrogenase: AGABI1DRAFT_84332 (AGABI1DRAFT84332).
3. L-Aspartate 4-semialdehyde <=> L-Homoserine. L-Homoserine + NAD+ <=> L-Aspartate 4-semialdehyde + NADH + H+ (R01773, EC 1.1.1.3). Catalysed by homoserine dehydrogenase: AGABI1DRAFT_115285 (AGABI1DRAFT115285). Alternatively: L-Homoserine + NADP+ <=> L-Aspartate 4-semialdehyde + NADPH + H+ (R01775, EC 1.1.1.3). Catalysed by homoserine dehydrogenase: AGABI1DRAFT_115285.
4. L-Homoserine <=> O-Succinyl-L-homoserine. Succinyl-CoA + L-Homoserine <=> CoA + O-Succinyl-L-homoserine (R01777, EC 2.3.1.46). Catalysed by homoserine O-acetyltransferase/O-succinyltransferase: AGABI1DRAFT_123024 (AGABI1DRAFT123024).
5. O-Succinyl-L-homoserine => L-Cystathionine. O-Succinyl-L-homoserine + L-Cysteine <=> L-Cystathionine + Succinate (R03260, EC 2.5.1.48). Catalysed by cystathionine gamma-synthase: AGABI1DRAFT_121903 (AGABI1DRAFT121903).
6. From the product of step 3: L-Homoserine => O-Phospho-L-homoserine. Reaction R01771. No gene is listed for this step.
7. O-Phospho-L-homoserine => L-Cystathionine. Reaction R13363. No gene is listed for this step.
8. L-Cystathionine => L-Homocysteine. Reaction R01286. No gene is listed for this step.
9. L-Homocysteine => L-Methionine. 5-Methyltetrahydropteroyltri-L-glutamate + L-Homocysteine <=> Tetrahydropteroyltri-L-glutamate + L-Methionine (R04405, EC 2.1.1.14). Catalysed by 5-methyltetrahydropteroyltriglutamate--homocysteine methyltransferase: AGABI1DRAFT_113354 (AGABI1DRAFT113354).

Further reactions
  L-Cystathionine <=> L-Cysteine. L-Cystathionine + H2O <=> L-Cysteine + Ammonia + 2-Oxobutanoate (R01001, EC 4.4.1.1). Catalysed by cystathionine gamma-lyase: AGABI1DRAFT_62583 (AGABI1DRAFT62583).
  O-Acetyl-L-serine + Hydrogen sulfide => L-Cysteine. O-Acetyl-L-serine + Hydrogen sulfide <=> L-Cysteine + Acetate (R00897, EC 2.5.1.47). Catalysed by cysteine synthase: AGABI1DRAFT_112622 (AGABI1DRAFT112622), AGABI1DRAFT_98749 (AGABI1DRAFT98749); O-acetylhomoserine/O-acetylserine sulfhydrylase: AGABI1DRAFT_115905 (AGABI1DRAFT115905).
  1,2-Dihydroxy-5-(methylthio)pent-1-en-3-one => 3-(Methylthio)propanoate. 1,2-Dihydroxy-5-(methylthio)pent-1-en-3-one + Oxygen <=> 3-(Methylthio)propanoate + Formate + CO (R07363, EC 1.13.11.53). Catalysed by 1,2-dihydroxy-3-keto-5-methylthiopentene dioxygenase: AGABI1DRAFT_116763.
  L-Homocysteine => L-Methionine. S-Methyl-L-methionine + L-Homocysteine <=> 2 L-Methionine (R11063, EC 2.1.1.10). Catalysed by homocysteine S-methyltransferase: AGABI1DRAFT_56118 (AGABI1DRAFT56118).
  L-Homoserine => O-Acetyl-L-homoserine. Acetyl-CoA + L-Homoserine <=> CoA + O-Acetyl-L-homoserine (R01776, EC 2.3.1.31). Catalysed by homoserine O-acetyltransferase/O-succinyltransferase: AGABI1DRAFT_123024.
  O-Acetyl-L-homoserine => L-Homocysteine. O-Acetyl-L-homoserine + Thiosulfate + Thioredoxin + H+ <=> L-Homocysteine + Sulfite + Thioredoxin disulfide + Acetate (R02026). Catalysed by cystathionine gamma-synthase: AGABI1DRAFT_121903.
  O-Acetyl-L-homoserine => L-Cystathionine. O-Acetyl-L-homoserine + L-Cysteine <=> L-Cystathionine + Acetate (R03217, EC 2.5.1.48). Catalysed by cystathionine gamma-synthase: AGABI1DRAFT_121903.
  O-Succinyl-L-homoserine => 2-Oxobutanoate. O-Succinyl-L-homoserine + H2O <=> 2-Oxobutanoate + Succinate + Ammonia (R00999, EC 2.5.1.48). Catalysed by cystathionine gamma-synthase: AGABI1DRAFT_121903.
  2-Oxobutanoate <=> (S)-2-Aminobutanoate. (S)-2-Aminobutanoate + 2-Oxoglutarate <=> 2-Oxobutanoate + L-Glutamate (R10991, EC 2.6.1.42). Catalysed by branched-chain amino acid aminotransferase: AGABI1DRAFT_103071 (AGABI1DRAFT103071), AGABI1DRAFT_110059 (AGABI1DRAFT110059).
  (S)-2-Aminobutanoate => gamma-L-Glutamyl-L-2-aminobutyrate. ATP + L-Glutamate + (S)-2-Aminobutanoate <=> ADP + Orthophosphate + gamma-L-Glutamyl-L-2-aminobutyrate (R10993, EC 6.3.2.2). Catalysed by glutamate---cysteine ligase catalytic subunit: AGABI1DRAFT_71066 (AGABI1DRAFT71066).
  gamma-L-Glutamyl-L-2-aminobutyrate => Ophthalmate. ATP + gamma-L-Glutamyl-L-2-aminobutyrate + Glycine <=> ADP + Orthophosphate + Ophthalmate (R10994, EC 6.3.2.3). Catalysed by glutathione synthase: AGABI1DRAFT_59176 (AGABI1DRAFT59176).
  O-Succinyl-L-homoserine => L-Homocysteine. O-Succinyl-L-homoserine + Hydrogen sulfide <=> L-Homocysteine + Succinate (R01288, EC 2.5.1.48). Catalysed by cystathionine gamma-synthase: AGABI1DRAFT_121903.
  L-Cysteine <=> Pyruvate. L-Cysteine + H2O <=> Hydrogen sulfide + Pyruvate + Ammonia (R00782, EC 4.4.1.1). Catalysed by cystathionine gamma-lyase: AGABI1DRAFT_62583.
  3-Sulfino-L-alanine => 3-Sulfinylpyruvate. 3-Sulfino-L-alanine + 2-Oxoglutarate <=> 3-Sulfinylpyruvate + L-Glutamate (R02619, EC 2.6.1.1). Catalysed by aspartate aminotransferase, cytoplasmic: AGABI1DRAFT_111350 (AGABI1DRAFT111350); aspartate aminotransferase, mitochondrial: AGABI1DRAFT_110435 (AGABI1DRAFT110435).
  Mercaptopyruvate => Pyruvate. Mercaptopyruvate + Thioredoxin <=> Hydrogen sulfide + Pyruvate + Thioredoxin disulfide (R03105, EC 2.8.1.2). Catalysed by thiosulfate/3-mercaptopyruvate sulfurtransferase: AGABI1DRAFT_110067 (AGABI1DRAFT110067).
  L-Cysteine <=> Mercaptopyruvate. L-Cysteine + 2-Oxoglutarate <=> Mercaptopyruvate + Glutamate (R00896, EC 2.6.1.1). Catalysed by aspartate aminotransferase, cytoplasmic: AGABI1DRAFT_111350; aspartate aminotransferase, mitochondrial: AGABI1DRAFT_110435.
  L-Cysteate <=> 3-Sulfopyruvate. L-Cysteate + 2-Oxoglutarate <=> 3-Sulfopyruvate + L-Glutamate (R02433, EC 2.6.1.1). Catalysed by aspartate aminotransferase, cytoplasmic: AGABI1DRAFT_111350; aspartate aminotransferase, mitochondrial: AGABI1DRAFT_110435.
  L-Cystine => Thiocysteine. L-Cystine + H2O <=> Pyruvate + Ammonia + Thiocysteine (R02408, EC 4.4.1.1). Catalysed by cystathionine gamma-lyase: AGABI1DRAFT_62583.
  L-Serine => Dehydroalanine. L-Serine <=> Dehydroalanine + H2O (R00590, EC 4.3.1.17). Catalysed by L-serine/L-threonine ammonia-lyase: AGABI1DRAFT_69092 (AGABI1DRAFT69092).
  O-Phospho-L-serine <=> 3-Phosphonooxypyruvate. O-Phospho-L-serine + 2-Oxoglutarate <=> 3-Phosphonooxypyruvate + L-Glutamate (R04173, EC 2.6.1.52). Catalysed by phosphoserine aminotransferase: AGABI1DRAFT_111584 (AGABI1DRAFT111584).
  3-Phosphonooxypyruvate <=> 3-Phospho-D-glycerate. 3-Phospho-D-glycerate + NAD+ <=> 3-Phosphonooxypyruvate + NADH + H+ (R01513, EC 1.1.1.95). Catalysed by D-3-phosphoglycerate dehydrogenase / 2-oxoglutarate reductase: AGABI1DRAFT_32551 (AGABI1DRAFT32551).
  O-Phospho-L-serine => L-Cysteine. O-Phospho-L-serine + Hydrogen sulfide <=> L-Cysteine + Orthophosphate (R07274, EC 2.5.1.47). Catalysed by cysteine synthase: AGABI1DRAFT_112622, AGABI1DRAFT_98749.
  L-Methionine S-oxide => L-Methionine. L-Methionine + Thioredoxin disulfide + H2O <=> L-Methionine S-oxide + Thioredoxin (R02025, EC 1.8.4.14). Catalysed by L-methionine (R)-S-oxide reductase: AGABI1DRAFT_36823 (AGABI1DRAFT36823).
  (2R)-3-Sulfolactate <=> 3-Sulfopyruvate. (2R)-3-Sulfolactate + NAD+ <=> 3-Sulfopyruvate + NADH + H+ (R07136, EC 1.1.1.37). Catalysed by malate dehydrogenase: AGABI1DRAFT_115666 (AGABI1DRAFT115666), AGABI1DRAFT_119105 (AGABI1DRAFT119105).

Other genes on the map
  AGABI1DRAFT_113513 (AGABI1DRAFT113513): hypothetical protein [K00838; EC 2.6.1.57, 2.6.1.39, 2.6.1.27, 2.6.1.5]

Compounds on the reference map, across all species
S-Adenosyl-L-methionine; S-Adenosyl-L-homocysteine; Pyruvate; L-Alanine; L-Aspartate; Glutathione; Sulfate; L-Serine; L-Methionine; Sulfite; L-Cysteine; 2-Oxobutanoate; L-Homocysteine; 5'-Methylthioadenosine; 3-Phospho-D-glycerate; L-Homoserine; Hydrogen sulfide; Methanethiol; L-Aspartate 4-semialdehyde; L-Cystine; L-Cysteate; 3-Sulfino-L-alanine; D-Cysteine; Mercaptopyruvate; O-Acetyl-L-serine; O-Phospho-L-serine; O-Acetyl-L-homoserine; O-Succinyl-L-homoserine; S-Adenosylmethioninamine; 4-Methylthio-2-oxobutanoic acid; 1-Aminocyclopropane-1-carboxylate; L-Homocystine; Thiocysteine; Dehydroalanine; L-Cystathionine; (S)-2-Aminobutanoate; L-Methionine S-oxide; 4-Phospho-L-aspartate; 5-Methylthio-D-ribose; N-Formylmethionine; 3-Phosphonooxypyruvate; S-Inosyl-L-homocysteine; S-Ribosyl-L-homocysteine; S-Methyl-5-thio-D-ribose 1-phosphate; S-Methyl-5-thio-D-ribulose 1-phosphate; Nicotianamine; Aminoacyl-L-methionine; S-Glutathionyl-L-cysteine; 3-Sulfinylpyruvate; 3-Sulfopyruvate; 3-Mercaptolactate; S-Sulfo-L-cysteine; Ethylene; 3-(Methylthio)propanoate; Sulfur dioxide; 1-Deoxy-D-xylulose 5-phosphate; HSO3-; (S)-3-Sulfolactate; (2R)-3-Sulfolactate; 1,2-Dihydroxy-5-(methylthio)pent-1-en-3-one; 2,3-Diketo-5-methylthiopentyl-1-phosphate; 2-Hydroxy-3-keto-5-methylthiopentenyl-1-phosphate; N-Acyl-L-homoserine lactone; 5'-S-Methyl-5'-thioinosine; gamma-L-Glutamyl-L-2-aminobutyrate; Ophthalmate; S-Methyl-1-thio-D-xylulose 5-phosphate

The pathway described above: Cysteine and methionine metabolism - Agaricus bisporus var. burnettii JB137-S8
KEGG pathway abp00270
Class: Metabolism > Amino acid metabolism

Cysteine and methionine are sulfur-containing amino acids. Cysteine is synthesized from serine through different pathways in different organism groups. In bacteria and plants, cysteine is converted from serine (via acetylserine) by transfer of hydrogen sulfide. In animals, methionine-derived homocysteine is used as sulfur source and its condensation product with serine (cystathionine) is converted to cysteine. Cysteine is metabolized to pyruvate in multiple routes. Methionine is an essential amino acid, which animals cannot synthesize. In bacteria and plants, methionine is synthesized from aspartate. S-Adenosylmethionine (SAM), synthesized from methionine and ATP, is a methyl group donor in many important transfer reactions including DNA methylation for regulation of gene expression. SAM may also be used to regenerate methionine in the methionine salvage pathway.

Modules complete in this genome
  Methionine degradation (M00035)
  Cysteine biosynthesis, homocysteine + serine => cysteine (M00338)

Related pathways
  Glycolysis / Gluconeogenesis; Alanine, aspartate and glutamate metabolism; Glycine, serine and threonine metabolism; Valine, leucine and isoleucine biosynthesis; Taurine and hypotaurine metabolism; Glutathione metabolism; Pyruvate metabolism; Propanoate metabolism; Pantothenate and CoA biosynthesis; Terpenoid backbone biosynthesis; Sulfur metabolism
